One subsystem of EMBL GEMs Prevotella ihumii Marseille P3385, a genome-scale metabolic model of Prevotella ihumii Marseille P3385: 3 reactions and 3 genes.
The model file names no subsystems; reactions are grouped by the subsystem or pathway that their identifiers have in BiGG, VMH, KEGG or MetaCyc, so a group may be only a fragment of its pathway.

1. ACP1 FMN, EC 3.1.3.2
   FMN + H2O -> Phosphate + Riboflavin  (cytosol)
   Genes: WP_077195433.1

2. GTP cyclohydrolase II
   GTP + 3 H2O -> Formate + 2 H+ + Diphosphate + 2 5 Diamino 6 hydroxy 4 5 phosphoribosylamino pyrimidine  (cytosol)
   Genes: WP_077195553.1

3. Diaminohydroxyphosphoribosylaminopyrimidine deaminase
   H+ + H2O + 2 5 Diamino 6 hydroxy 4 5 phosphoribosylamino pyrimidine -> 5-Amino-6-(5'-phosphoribosylamino)uracil + Ammonium  (cytosol)
   Genes: WP_077196934.1

Subsystem: Riboflavin metabolism